One subsystem of AGORA2 Staphylococcus pettenkoferi VCU012, a genome-scale metabolic model of Staphylococcus pettenkoferi VCU012, version 2.01: 3 reactions and 7 genes.

1. Superoxide Dismutase, EC 1.15.1.1
   2 H+ + 2 superoxide → Hydrogen peroxide + O2  (cytosol)
   Genes: g.28242.CDS.1850 or g.28242.CDS.1850

2. hydrogen peroxide reductase (thioredoxin), EC 1.11.1.7
   Hydrogen peroxide + Reduced thioredoxin → 2 H2O + Oxidized thioredoxin  (cytosol)
   Genes: g.28242.CDS.99 or g.28242.CDS.1340 or g.28242.CDS.2246 or g.28242.CDS.1619

3. Hydrogen-Peroxide:Hydrogen-Peroxide Oxidoreductase Ec:1.11.1.6
   2 Hydrogen peroxide → 2 H2O + O2  (cytosol)
   Genes: (g.28242.CDS.1176 or g.28242.CDS.1778) or (g.28242.CDS.1778 or g.28242.CDS.1176)

Genes: g.28242.CDS.1850, g.28242.CDS.99, g.28242.CDS.1340, g.28242.CDS.2246, g.28242.CDS.1619, g.28242.CDS.1176, g.28242.CDS.1778

Subsystem: ROS detoxification